Hexose metabolism in Thermosipho africanus TCF52B

Class: Carbohydrate metabolism. Proteins placed by automatic annotation (unreviewed entries).

Member: aldose 1-epimerase (EC 5.1.3.3). Genes: THA_243 (B7IF82)
  alpha-D-glucose = beta-D-glucose [RHEA:10264]
